# Protein homeostasis > protein quality control > ER Quality Control (ERQC) machinery

Organism: Ceratophyllum demersum
Source: MapMan bin assignment (PLAZA 5.0)

Protein homeostasis > protein quality control > ER Quality Control (ERQC) machinery > calnexin/calreticulin chaperone system (14):
CDE04G1261, CDE02G2510, CDE08G1238, CDE02G3664, CDE02G4673, CDE09G1385, CDE02G0469, CDE11G0191, CDE06G0802, CDE06G2082, CDE09G0943, CDE07G0897, CDE02G0583, CDE09G0637

Protein homeostasis > protein quality control > ER Quality Control (ERQC) machinery > BiP chaperone system (13):
CDE06G2309, CDE04G3723, CDE05G0949, CDE05G3206, CDE06G0720, CDE07G1621, CDE07G0286, CDE02G2060, CDE06G0106, CDE02G0301, CDE02G1038, CDE09G1308, CDE12G0959

Identifier: 19.1.1
Parent bin: Protein homeostasis > protein quality control
Child terms with annotated genes: Protein homeostasis > protein quality control > ER Quality Control (ERQC) machinery > calnexin/calreticulin chaperone system (14); Protein homeostasis > protein quality control > ER Quality Control (ERQC) machinery > BiP chaperone system (13)
